Organism: Aquabacterium lacunae. Proteins placed by automatic annotation (unreviewed entries).

Sub-pathway: sn-glycerol 3-phosphate from glycerol
Step 1 of 1: glycerol kinase (EC 2.7.1.30). Genes: glpK (EYS42_10175, A0A4V2JFN8)
  glycerol + ATP = sn-glycerol 3-phosphate + ADP + H(+) [RHEA:21644]

Pathway: glycerol degradation via glycerol kinase pathway (polyol metabolism) in Aquabacterium lacunae.
